Citric Acid Cycle in Devosia lucknowensis L15
Subsystem of EMBL GEMs Devosia lucknowensis L15, a genome-scale metabolic model of Devosia lucknowensis L15. It holds 9 reactions and 12 genes.
The model file names no subsystems; reactions are grouped by the subsystem or pathway that their identifiers have in BiGG, VMH, KEGG or MetaCyc, so a group may be only a fragment of its pathway.

reaction | equation | compartment | EC | gene rule | PMID
AKGDb: Oxoglutarate dehydrogenase (dihydrolipoamide S-succinyltransferase) | Coenzyme A + S Succinyldihydrolipoamide => Succinyl-CoA + Dihydrolipoamide | cytosol | 2.3.1.61 | WP_086470367.1 | -
SUCOAS: Succinyl-CoA synthetase (ADP-forming) | ATP + Coenzyme A + Succinate <=> ADP + Phosphate + Succinyl-CoA | cytosol | 6.2.1.5 | WP_086470369.1 and WP_086470371.1 | -
FUM: Fumarase | Fumarate + H2O <=> L-Malate | cytosol | 4.2.1.2 | WP_086471862.1 | -
MDH: Malate dehydrogenase | L-Malate + Nicotinamide adenine dinucleotide <=> H+ + Nicotinamide adenine dinucleotide - reduced + Oxaloacetate | cytosol | 1.1.1.37 | WP_086470372.1 or WP_086471060.1 | -
CS: Citrate synthase | Acetyl-CoA + H2O + Oxaloacetate => Citrate + Coenzyme A + H+ | cytosol | 2.3.3.3 | WP_086468720.1 or WP_086469374.1 or WP_086470748.1 | -
ACONT: Aconitase | Citrate <=> Isocitrate | cytosol | 4.2.1.3 | WP_086470227.1 or WP_086471643.1 | -
ACONTb: Aconitase (half-reaction B, Isocitrate hydro-lyase) | Cis-Aconitate + H2O <=> Isocitrate | cytosol | 4.2.1.3 | WP_086470227.1 or WP_086471643.1 | -
ICDHyr: Isocitrate dehydrogenase (NADP) | Isocitrate + Nicotinamide adenine dinucleotide phosphate <=> 2-Oxoglutarate + CO2 + Nicotinamide adenine dinucleotide phosphate - reduced | cytosol | 1.1.1.42 | WP_086469789.1 | -
ACONTa: Aconitase (half-reaction A, Citrate hydro-lyase) | Citrate <=> Cis-Aconitate + H2O | cytosol | 4.2.1.3 | WP_086470227.1 or WP_086471643.1 | -

Genes: WP_086470227.1, WP_086471643.1, WP_086470367.1, WP_086468720.1, WP_086469374.1, WP_086470748.1, WP_086471862.1, WP_086469789.1, WP_086470372.1, WP_086471060.1, WP_086470369.1, WP_086470371.1